Menaquinone biosynthesis in Spirosoma endbachense

Class: Quinol/quinone metabolism. Proteins placed by automatic annotation (unreviewed entries).

Sub-pathway: menaquinol from 1,4-dihydroxy-2-naphthoate
Step 1 of 2: 1,4-dihydroxy-2-naphthoate polyprenyltransferase (EC 2.5.1.74). Genes: menA (GJR95_20105, A0A6P1VZG2)
  an all-trans-polyprenyl diphosphate + 1,4-dihydroxy-2-naphthoate + H(+) = a 2-demethylmenaquinol + CO2 + diphosphate [RHEA:26478]
Step 2 of 2: demethylmenaquinone methyltransferase (EC 2.1.1.163). Genes: ubiE (GJR95_06075, A0A6P1VT97)
  a 2-demethylmenaquinol + S-adenosyl-L-methionine = a menaquinol + S-adenosyl-L-homocysteine + H(+) [RHEA:42640]

Not placed at a step:
Member: 2-succinyl-5-enolpyruvyl-6-hydroxy-3-cyclohexene-1-carboxylic-acid synthase (EC 2.2.1.9). Genes: menD (GJR95_02095, A0A6P1VQM4)
  isochorismate + 2-oxoglutarate + H(+) = 5-enolpyruvoyl-6-hydroxy-2-succinyl-cyclohex-3-ene-1-carboxylate + CO2 [RHEA:25593]
Member: 1,4-dihydroxy-2-naphthoyl-CoA synthase (EC 4.1.3.36). Genes: menB (GJR95_06865, A0A6P1VN97)
  2-succinylbenzoyl-CoA + H(+) = 1,4-dihydroxy-2-naphthoyl-CoA + H2O [RHEA:26562]
